A KEGG organism pathway
Organism: Flagellatimonas centrodinii (Prokaryotes > Bacteria > other Gammaproteobacteria > Flagellatimonas)
Projected from a reference pathway through KEGG orthologs, so not all of it need apply to this organism.

Reactions
- 3,4-Dihydroxybenzoate => 4-Carboxy-2-hydroxymuconate semialdehyde. 3,4-Dihydroxybenzoate + Oxygen <=> 4-Carboxy-2-hydroxymuconate semialdehyde (R01632, EC 1.13.11.8). Catalysed by protocatechuate 4,5-dioxygenase, beta chain: JN531_005665.
- Nitrobenzene => Catechol. Nitrobenzene + Oxygen + NADH + H+ <=> Catechol + Nitrite + NAD+ (R07706, EC 1.14.12.23). Catalysed by naphthalene 1,2-dioxygenase subunit alpha: JN531_005655; naphthalene 1,2-dioxygenase ferredoxin reductase component: JN531_005600.
- Thiobenzamide => Thiobenzamide S-oxide. Thiobenzamide + Oxygen + NADPH + H+ <=> Thiobenzamide S-oxide + NADP+ + H2O (R07836, EC 1.14.13.-). Catalysed by monooxygenase: JN531_004995, JN531_007100.
- Thiobenzamide S-oxide => Thiobenzamide S,S-dioxide. Thiobenzamide S-oxide + NADPH + H+ + Oxygen <=> Thiobenzamide S,S-dioxide + NADP+ + H2O (R07837, EC 1.14.13.-). Catalysed by monooxygenase: JN531_004995, JN531_007100.
- Benzonitrile => Benzoate. Benzonitrile + 2 H2O <=> Benzoate + Ammonia (R05591, EC 3.5.5.1). Catalysed by nitrilase: JN531_001995.
- Benzamide => Benzoate. Benzamide + H2O <=> Benzoate + Ammonia (R05590, EC 3.5.1.4). Catalysed by amidase: JN531_000880, JN531_010445, JN531_015810.
- 3-O-Methylgallate => 2-Pyrone-4,6-dicarboxylate. 3-O-Methylgallate + Oxygen <=> 2-Pyrone-4,6-dicarboxylate + Methanol (R04280, EC 1.13.11.8). Catalysed by protocatechuate 4,5-dioxygenase, beta chain: JN531_005665.
- Gallate => (1E)-4-Oxobut-1-ene-1,2,4-tricarboxylate. Gallate + Oxygen <=> (1E)-4-Oxobut-1-ene-1,2,4-tricarboxylate (R09565, EC 1.13.11.8). Catalysed by protocatechuate 4,5-dioxygenase, beta chain: JN531_005665.
- 3-O-Methylgallate => 4-Carboxy-2-hydroxy-6-methoxy-6-oxohexa-2,4-dienoate. 3-O-Methylgallate + Oxygen <=> 4-Carboxy-2-hydroxy-6-methoxy-6-oxohexa-2,4-dienoate (R09272, EC 1.13.11.8). Catalysed by protocatechuate 4,5-dioxygenase, beta chain: JN531_005665.

The pathway described above: Aminobenzoate degradation - Flagellatimonas centrodinii
KEGG pathway fce00627
Class: Metabolism > Xenobiotics biodegradation and metabolism
